One subsystem of Gut microbiome atlas model msp_1546, a genome-scale metabolic model of Muribaculaceae bacterium sp4 (metagenomic species pangenome msp_1546): 6 reactions.
The model file names no subsystems; reactions are grouped by the subsystem or pathway that their identifiers have in BiGG, VMH, KEGG or MetaCyc, so a group may be only a fragment of its pathway.

1. (S)-malate:NAD+ oxidoreductase, EC 1.1.1.37
   NAD + L-Malate ⇌ NADH + Oxaloacetate + H+  (cytosol)

2. Pyruvate:carbon-dioxide ligase (ADP-forming), EC 6.4.1.1
   ATP + Pyruvate + H2CO3 ⇌ ADP + Phosphate + Oxaloacetate + H+  (cytosol)

3. Citrate oxaloacetate-lyase ((pro-3S)-CH2COO- -> acetyl-CoA), EC 2.3.3.1, 2.3.3.3, 4.1.3.7
   H2O + Acetyl-CoA + Oxaloacetate → CoA + H+ + Citrate  (cytosol)

4. (S)-Malate hydro-lyase, EC 4.2.1.2
   L-Malate ⇌ H2O + Fumarate  (cytosol)

5. Succinate:ubiquinone oxidoreductase, EC 1.3.5.1
   Succinate + Q ⇌ Fumarate + QH2  (cytosol)

6. 2-oxoglutarate:ferredoxin oxidoreductase (decarboxylating), EC 1.2.7.3
   CoA + 2-Oxoglutarate + 2 Oxidizedferredoxin → CO2 + 2 H+ + Succinyl-CoA + 2 Reducedferredoxin  (cytosol)

Subsystem: Citrate cycle (TCA cycle)